palmitate biosynthesis II (bacteria and plants)

Organism: Zea mays B73
Source: MaizeGDB_E2P2_B73 E2P2 pathway table (computationally predicted pathway/genome database)

Identifier: PWY-5971
Synonyms: palmitate biosynthesis II (bacteria and plant cytoplasm)
Pathway class: Palmitate Biosynthesis
Linked pathways: an acetoacetyl-[acp] -> fatty acid biosynthesis initiation I; an octanoyl-[acp] -> lipoate biosynthesis and incorporation I; a (2E)-dec-2-enoyl-[acp] -> (5Z)-dodecenoate biosynthesis I; a (3R)-3-hydroxytetradecanoyl-[acp] -> lipid IVA biosynthesis
Evidence in the reference record: experimental

Summary (from the reference record of this pathway):
Palmitate is one of the most common saturated fatty acids found in animals and plants. It was discovered by Edmond Frémy in 1840 in saponified palm oil, of which it is a major component, and was named "palmitique". Palmitate is synthesized by stepwise condensation of C2 units to a growing acyl chain. Each elongation cycle results in the addition of two carbons to the acyl chain, and consists of four separate reactions. The first step is the condensation of a C2 unit with the nascent [acp]-bound acyl, forming a beta-ketoacyl-[acp] and CO2. This step is followed by reduction to a (3R)-3-hydroxyacyl-[acp], dehydration to a trans-delta2-enoyl-acyl-[acp], and a final reduction to form the elongated fatty acid-[acp]. This chain of event repeats itself several times, until the final product, palmitoyl-[acp], is formed. In plants, condensing enzyme KASI catalyzes the elongation cycle from C4 to C16 carbon length, and uses malonyl-ACP as the donor of C2 units. On the other hand, animals and lower eukaryotes such as yeast use malonyl-CoA as the C2 donor. Palmitoyl-[acp] is further extended to stearoyl-[acp] (see stearate biosynthesis II (bacteria and plants)) by condensing enzyme KASII. Additional specific condensing enzymes are required for further chain elongation to synthesize very long chain fatty acids (see very long chain fatty acid biosynthesis I).

Reaction steps:
1. an acetoacetyl-[acp] + NADPH + H+ => a (3R)-3-hydroxybutanoyl-[acp] + NADP+ (EC 1.1.1.100; RXN-9514)
   no enzyme is linked to this step in the database
2. a (3R)-3-hydroxybutanoyl-[acp] => H2O + a (2E)-but-2-enoyl-[acp] (EC 4.2.1.59; 4.2.1.58-RXN)
   no enzyme is linked to this step in the database
3. a (2E)-but-2-enoyl-[acp] + NADH + H+ => a butanoyl-[acp] + NAD+ (EC 1.3.1.9; RXN-9657)
   enzyme: enoyl-[acyl-carrier-protein] reductase (NADH), encoded by Zm00001eb026260, Zm00001eb028240, Zm00001eb033580, Zm00001eb051650, Zm00001eb176310, Zm00001eb308620
4. a butanoyl-[acp] + a malonyl-[acp] + H+ => a 3-oxohexanoyl-[acp] + CO2 + a soluble [acyl-carrier protein] (EC 2.3.1.179, 2.3.1.41; RXN-9516)
   enzyme: beta-ketoacyl-[acyl-carrier-protein] synthase II, encoded by Zm00001eb109290, Zm00001eb327480, Zm00001eb392890
5. a 3-oxohexanoyl-[acp] + NADPH + H+ => a (3R)-3-hydroxyhexanoyl-[acp] + NADP+ (EC 1.1.1.100; RXN-9518)
   no enzyme is linked to this step in the database
6. a (3R)-3-hydroxyhexanoyl-[acp] => a (2E)-hex-2-enoyl-[acp] + H2O (EC 4.2.1.59; RXN-9520)
   no enzyme is linked to this step in the database
7. a (2E)-hex-2-enoyl-[acp] + NADH + H+ => a hexanoyl-[acp] + NAD+ (EC 1.3.1.9; RXN-9658)
   no enzyme is linked to this step in the database
8. a hexanoyl-[acp] + a malonyl-[acp] + H+ => a 3-oxooctanoyl-[acp] + CO2 + a soluble [acyl-carrier protein] (EC 2.3.1.179, 2.3.1.41; RXN-9523)
   no enzyme is linked to this step in the database
9. a 3-oxooctanoyl-[acp] + NADPH + H+ => a (3R)-3-hydroxyoctanoyl-[acp] + NADP+ (EC 1.1.1.100; RXN-9524)
   no enzyme is linked to this step in the database
10. a (3R)-3-hydroxyoctanoyl-[acp] => a (2E)-oct-2-enoyl-[acp] + H2O (EC 4.2.1.59; 4.2.1.59-RXN)
   no enzyme is linked to this step in the database
11. a (2E)-oct-2-enoyl-[acp] + NADH + H+ => an octanoyl-[acp] + NAD+ (EC 1.3.1.9; RXN-9659)
   no enzyme is linked to this step in the database
12. an octanoyl-[acp] + a malonyl-[acp] + H+ => a 3-oxodecanoyl-[acp] + CO2 + a soluble [acyl-carrier protein] (EC 2.3.1.179, 2.3.1.41; RXN-9527)
   no enzyme is linked to this step in the database
13. a 3-oxodecanoyl-[acp] + NADPH + H+ => a (3R)-3-hydroxydecanoyl-[acp] + NADP+ (EC 1.1.1.100; RXN-9528)
   no enzyme is linked to this step in the database
14. a (3R)-3-hydroxydecanoyl-[acp] => a (2E)-dec-2-enoyl-[acp] + H2O (EC 4.2.1.59; RXN-9655)
   no enzyme is linked to this step in the database
15. a (2E)-dec-2-enoyl-[acp] + NADH + H+ => a decanoyl-[acp] + NAD+ (EC 1.3.1.9; RXN-9660)
   no enzyme is linked to this step in the database
16. a decanoyl-[acp] + a malonyl-[acp] + H+ => a 3-oxododecanoyl-[acp] + CO2 + a soluble [acyl-carrier protein] (EC 2.3.1.179, 2.3.1.41; RXN-9531)
   no enzyme is linked to this step in the database
17. a 3-oxododecanoyl-[acp] + NADPH + H+ => a (3R)-3-hydroxydodecanoyl-[acp] + NADP+ (EC 1.1.1.100; RXN-9532)
   no enzyme is linked to this step in the database
18. a (3R)-3-hydroxydodecanoyl-[acp] => a (2E)-dodec-2-enoyl-[acp] + H2O (EC 4.2.1.59; RXN-9533)
   no enzyme is linked to this step in the database
19. a (2E)-dodec-2-enoyl-[acp] + NADH + H+ => a dodecanoyl-[acp] + NAD+ (EC 1.3.1.9; RXN-9661)
   no enzyme is linked to this step in the database
20. a dodecanoyl-[acp] + a malonyl-[acp] + H+ => a 3-oxotetradecanoyl-[acp] + CO2 + a soluble [acyl-carrier protein] (EC 2.3.1.41, 2.3.1.179; RXN-9535)
   no enzyme is linked to this step in the database
21. a 3-oxotetradecanoyl-[acp] + NADPH + H+ => a (3R)-3-hydroxytetradecanoyl-[acp] + NADP+ (EC 1.1.1.100; RXN-9536)
   no enzyme is linked to this step in the database
22. a (3R)-3-hydroxytetradecanoyl-[acp] => a (2E)-tetradec-2-enoyl-[acp] + H2O (EC 4.2.1.59; RXN-9537)
   no enzyme is linked to this step in the database
23. a (2E)-tetradec-2-enoyl-[acp] + NADH + H+ => a myristoyl-[acp] + NAD+ (EC 1.3.1.9; RXN-9662)
   no enzyme is linked to this step in the database
24. a myristoyl-[acp] + a malonyl-[acp] + H+ => a 3-oxohexadecanoyl-[acp] + CO2 + a soluble [acyl-carrier protein] (EC 2.3.1.179, 2.3.1.41; RXN-9539)
   no enzyme is linked to this step in the database
25. a 3-oxohexadecanoyl-[acp] + NADPH + H+ => a (3R)-3-hydroxyhexadecanoyl-[acp] + NADP+ (EC 1.1.1.100; RXN-9540)
   no enzyme is linked to this step in the database
26. a (3R)-3-hydroxyhexadecanoyl-[acp] => H2O + a (2E)-hexadec-2-enoyl-[acp] (EC 4.2.1.59; 4.2.1.61-RXN)
   no enzyme is linked to this step in the database
27. a (2E)-hexadec-2-enoyl-[acp] + NADH + H+ => a palmitoyl-[acp] + NAD+ (EC 1.3.1.9; RXN-9663)
   no enzyme is linked to this step in the database
28. a palmitoyl-[acp] + H2O => palmitate + a soluble [acyl-carrier protein] + H+ (EC 3.1.2.14; RXN-9549)
   enzyme: oleoyl-[acyl-carrier-protein] hydrolase, encoded by Zm00001eb023370, Zm00001eb023380, Zm00001eb094620, Zm00001eb102360, Zm00001eb270390, Zm00001eb277000, Zm00001eb301690, Zm00001eb317680, Zm00001eb358530, Zm00001eb377350, Zm00001eb385960, Zm00001eb433280
29. palmitate + coenzyme A + ATP => palmitoyl-CoA + diphosphate + AMP (EC 6.2.1.3; RXN-9623)
   enzyme: long-chain-fatty-acid--CoA ligase, encoded by Zm00001eb083110, Zm00001eb093590, Zm00001eb119050, Zm00001eb152410, Zm00001eb153400, Zm00001eb156650, Zm00001eb156790, Zm00001eb158030, Zm00001eb195860, Zm00001eb196590, Zm00001eb200870, Zm00001eb201940, Zm00001eb376490, Zm00001eb393760, Zm00001eb404990, Zm00001eb407800, Zm00001eb417150, Zm00001eb434030
30. a dodecanoyl-[acp] + H2O => a soluble [acyl-carrier protein] + laurate + H+ (EC 3.1.2.21; 3.1.2.21-RXN)
   no enzyme is linked to this step in the database
   follows step 19
31. laurate + coenzyme A + ATP => lauroyl-CoA + diphosphate + AMP (EC 6.2.1.2, 6.2.1.3; RXN-16393)
   no enzyme is linked to this step in the database

Genes (39): Zm00001eb026260, Zm00001eb028240, Zm00001eb033580, Zm00001eb051650, Zm00001eb176310, Zm00001eb308620, Zm00001eb109290, Zm00001eb327480, Zm00001eb392890, Zm00001eb023370, Zm00001eb023380, Zm00001eb094620, Zm00001eb102360, Zm00001eb270390, Zm00001eb277000, Zm00001eb301690, Zm00001eb317680, Zm00001eb358530, Zm00001eb377350, Zm00001eb385960, Zm00001eb433280, Zm00001eb083110, Zm00001eb093590, Zm00001eb119050, Zm00001eb152410, Zm00001eb153400, Zm00001eb156650, Zm00001eb156790, Zm00001eb158030, Zm00001eb195860, Zm00001eb196590, Zm00001eb200870, Zm00001eb201940, Zm00001eb376490, Zm00001eb393760, Zm00001eb404990, Zm00001eb407800, Zm00001eb417150, Zm00001eb434030
